AGORA2 Paracoccus yeei ATCC BAA 599: Folate metabolism
Organism: Paracoccus yeei ATCC BAA 599
24 reactions and 38 genes.
Reactions are grouped by the subsystem they have in other AGORA2 strains.

reaction | equation | compartment | EC | gene rule | PMID
ADCS: 4-amino-4-deoxychorismate synthase | chorismate + L-glutamine => 4-amino-4-deoxychorismate + L-glutamate | cytoplasm | 2.6.1.85 | g.242186.CDS.887 or g.242186.CDS.887 | -
DHFS: dihydrofolate synthase | ATP + Dihydropteroate + L-glutamate => ADP + 7,8-Dihydrofolate + proton + hydrogenphosphate | cytoplasm | 6.3.2.12 | g.242186.CDS.608 and g.242186.CDS.608 | -
DHFOR2: dihydrofolate reductase | 7,8-Dihydrofolate + Nicotinamide adenine dinucleotide phosphate <=> Folate + Nicotinamide adenine dinucleotide phosphate - reduced | cytoplasm | 1.5.1.3 | g.242186.CDS.655 | -
DHFR: Dihydrofolate Reductase | 7,8-Dihydrofolate + proton + Nicotinamide adenine dinucleotide phosphate - reduced <=> Nicotinamide adenine dinucleotide phosphate + 5,6,7,8-Tetrahydrofolate | cytoplasm | 1.5.1.3 | g.242186.CDS.655 | -
FPGS_tm: TetrahydrofolateL-glutamate gamma-ligase (ADP-forming) | ATP + L-glutamate + 5,6,7,8-Tetrahydrofolate => ADP + proton + hydrogenphosphate + Tetrahydrofolyl-[Glu](2) | cytoplasm | 6.3.2.17 | g.242186.CDS.608 and g.242186.CDS.608 | -
FTHFL: Formate-Tetrahydrofolate Ligase | ATP + Formate + 5,6,7,8-Tetrahydrofolate => 10-Formyltetrahydrofolate + ADP + hydrogenphosphate | cytoplasm | 6.3.2.17 | g.242186.CDS.853 | -
FPGS7: Folylpolyglutamate Synthetase (10Fthf) | 10-Formyltetrahydrofolate + ATP + 4 L-glutamate => 10-formyltetrahydrofolate-[Glu](5) + ADP + 3 Water + proton + hydrogenphosphate | cytoplasm | 6.3.2.17 | g.242186.CDS.608 and g.242186.CDS.608 | -
FTHFD: formyltetrahydrofolate deformylase | 10-Formyltetrahydrofolate + Water => Formate + proton + 5,6,7,8-Tetrahydrofolate | cytoplasm | 3.5.1.10 | g.242186.CDS.3153 or g.242186.CDS.3192 or g.242186.CDS.2506 | -
GLUFORT: Glutamate formiminotransferase (EC 2.1.2.5) @ Glutamate formyltransferase | 5-Formiminotetrahydrofolate + L-glutamate <=> N-Formimidoyl-L-glutamate + proton + 5,6,7,8-Tetrahydrofolate | cytoplasm | 2.1.2.5 | g.242186.CDS.2162 | -
GLYCL: Glycine Cleavage System | Glycine + Nicotinamide adenine dinucleotide + 5,6,7,8-Tetrahydrofolate => Carbon dioxide + 5,10-Methylenetetrahydrofolate + Nicotinamide adenine dinucleotide - reduced + Ammonium | cytoplasm | 2.1.2.10 | g.242186.CDS.2000 | -
METFR: methylenetetrahydrofolate reductase NADPH2 | 5-Methyltetrahydrofolate + Nicotinamide adenine dinucleotide phosphate <=> 2 proton + 5,10-Methylenetetrahydrofolate + Nicotinamide adenine dinucleotide phosphate - reduced | cytoplasm | 1.5.1.20 | g.242186.CDS.2729 | -
MTHFD: Methylenetetrahydrofolate Dehydrogenase (NADP) | 5,10-Methylenetetrahydrofolate + Nicotinamide adenine dinucleotide phosphate <=> 5,10-Methenyltetrahydrofolate + Nicotinamide adenine dinucleotide phosphate - reduced | cytoplasm | 1.5.1.5 | (g.242186.CDS.2525 or g.242186.CDS.3581) and (g.242186.CDS.2525 or g.242186.CDS.3581) | -
FOMETR: aminomethyltransferase | 5-formyltetrahydrofolate(2-) + proton <=> Water + 5,10-Methenyltetrahydrofolate | cytoplasm | - | g.242186.CDS.2000 | -
MTHFC: Methenyltetrahydrofolate Cyclohydrolase | Water + 5,10-Methenyltetrahydrofolate <=> 10-Formyltetrahydrofolate + proton | cytoplasm | 3.5.4.9 | g.242186.CDS.853 or ((g.242186.CDS.3581 or g.242186.CDS.2525) and (g.242186.CDS.2525 or g.242186.CDS.3581)) | -
AKP1: alkaline phosphatase (Dihydroneopterin) | 7,8-dihydroneopterin 3-triphosphate(4-) + 3 Water => Dihydroneopterin + 2 proton + 3 hydrogenphosphate | cytoplasm | 3.1.3.1 | g.242186.CDS.1579 or g.242186.CDS.1768 or g.242186.CDS.4044 or g.242186.CDS.1958 or g.242186.CDS.1007 or g.242186.CDS.2228 or g.242186.CDS.1823 or g.242186.CDS.1026 or g.242186.CDS.2064 or g.242186.CDS.1229 or g.242186.CDS.354 or g.242186.CDS.2682 or g.242186.CDS.3668 or g.242186.CDS.2568 or g.242186.CDS.3305 or g.242186.CDS.65 or g.242186.CDS.1356 or g.242186.CDS.2870 or g.242186.CDS.2201 or g.242186.CDS.761 | -
DHNPA: dihydroneopterin aldolase | Dihydroneopterin => 2-Amino-4-hydroxy-6-hydroxymethyl-7,8-dihydropteridine + glycolaldehyde | cytoplasm | 4.1.2.25 | g.242186.CDS.3727 | -
DHPS: dihydropteroate synthase | 2-Amino-4-hydroxy-6-hydroxymethyl-7,8-dihydropteridine + 4-Aminobenzoate => Dihydropteroate + Water | cytoplasm | 2.5.1.15 | g.242186.CDS.3119 | -
HPPK: 2-amino-4-hydroxy-6-hydroxymethyldihydropteridine diphosphokinase | 2-Amino-4-hydroxy-6-hydroxymethyl-7,8-dihydropteridine + ATP => 2-Amino-4-hydroxy-6-hydroxymethyl-7,8-dihydropteridine diphosphate + AMP + proton | cytoplasm | 2.7.6.3 | g.242186.CDS.312 | -
FOLD3: dihydropteroate synthase | 2-Amino-4-hydroxy-6-hydroxymethyl-7,8-dihydropteridine diphosphate + 4-Aminobenzoate => Dihydropteroate + Diphosphate | cytoplasm | 2.5.1.15 | g.242186.CDS.3119 | -
FTHFCL: 5-Formethyltetrahydrofolate Cyclo-Ligase | 5-formyltetrahydrofolate(2-) + ATP => ADP + 5,10-Methenyltetrahydrofolate + hydrogenphosphate | cytoplasm | 6.3.3.2 | g.242186.CDS.1398 | -
r0120: GTP 7, 8-8, 9-Dihydrolase | GTP + Water => Formamidopyrimidine nucleoside triphosphate | cytoplasm | 3.5.4.16 | g.242186.CDS.2816 or g.242186.CDS.613 | -
r0775: Formamidopyrimidine Nucleoside Triphosphate 7, 8-8, 9-Dihydrolase | Formamidopyrimidine nucleoside triphosphate + Water => 2,5-Diaminopyrimidine nucleoside triphosphate + Formate + proton | cytoplasm | 3.5.4.16 | g.242186.CDS.2816 or g.242186.CDS.613 | -
r0777: GTP 7, 8-8, 9-Dihydrolase | 2,5-Diaminopyrimidine nucleoside triphosphate => 2,5-Diamino-6-(5-triphosphoryl-3,4-trihydroxy-2-oxopentyl)- amino-4-oxopyrimidine | cytoplasm | 3.5.4.16 | g.242186.CDS.2816 or g.242186.CDS.613 | -
r0708: 2-Amino-4-Hydroxy-6- (Erythro-1, 2, 3-Trihydroxypropyl) Dihydropteridine Triphosphate 7, 8-8, 9-Dihydrolase | 7,8-dihydroneopterin 3-triphosphate(4-) + Water => 2,5-Diamino-6-(5-triphosphoryl-3,4-trihydroxy-2-oxopentyl)- amino-4-oxopyrimidine | cytoplasm | 3.5.4.16 | g.242186.CDS.2816 or g.242186.CDS.613 | -